Organism: Pseudocercospora musae. Proteins placed by automatic annotation (unreviewed entries).

Member: thymidylate synthase (EC 2.1.1.45). Genes: AC579_6747 (A0A139I526)
  dUMP + (6R)-5,10-methylene-5,6,7,8-tetrahydrofolate = 7,8-dihydrofolate + dTMP [RHEA:12104]

Pathway: dTTP biosynthesis (pyrimidine metabolism) in Pseudocercospora musae.
